A KEGG organism pathway
Organism: Amycolatopsis rhizosphaerihabitans (Prokaryotes > Bacteria > Actinomycetota > Amycolatopsis)
Genes are placed on KEGG's reference pathway by orthology. The organism may not use every step.
Only part of this genome's gene assignments is listed here.

Reaction sequence 1 (genes listed for only part of it):
1. L-Methionine => S-Adenosyl-L-methionine. Orthophosphate + Diphosphate + S-Adenosyl-L-methionine <=> ATP + L-Methionine + H2O (R00177, EC 2.5.1.6). Catalysed by S-adenosylmethionine synthetase: metK (AB5I40_13110).
2. S-Adenosyl-L-methionine => S-Adenosyl-L-homocysteine. Reaction R04858.
3. S-Adenosyl-L-homocysteine => L-Homocysteine. S-Adenosyl-L-homocysteine + H2O <=> Adenosine + L-Homocysteine (R00192, EC 3.13.2.1). Catalysed by adenosylhomocysteinase: ahcY (AB5I40_01200), ahcY (AB5I40_34105).
4. L-Serine + L-Homocysteine => L-Cystathionine. Reaction R01290.

Further reactions:
  Mercaptopyruvate => Pyruvate. Mercaptopyruvate + Thioredoxin <=> Hydrogen sulfide + Pyruvate + Thioredoxin disulfide (R03105, EC 2.8.1.2). Catalysed by thiosulfate/3-mercaptopyruvate sulfurtransferase: AB5I40_28625.
  O-Phospho-L-serine <=> 3-Phosphonooxypyruvate. O-Phospho-L-serine + 2-Oxoglutarate <=> 3-Phosphonooxypyruvate + L-Glutamate (R04173, EC 2.6.1.52). Catalysed by phosphoserine aminotransferase: serC (AB5I40_31260).

The pathway described above: Cysteine and methionine metabolism - Amycolatopsis rhizosphaerihabitans
KEGG pathway arhi00270
Class: Metabolism > Amino acid metabolism

Cysteine and methionine are sulfur-containing amino acids. Cysteine is synthesized from serine through different pathways in different organism groups. In bacteria and plants, cysteine is converted from serine (via acetylserine) by transfer of hydrogen sulfide. In animals, methionine-derived homocysteine is used as sulfur source and its condensation product with serine (cystathionine) is converted to cysteine. Cysteine is metabolized to pyruvate in multiple routes. Methionine is an essential amino acid, which animals cannot synthesize. In bacteria and plants, methionine is synthesized from aspartate. S-Adenosylmethionine (SAM), synthesized from methionine and ATP, is a methyl group donor in many important transfer reactions including DNA methylation for regulation of gene expression. SAM may also be used to regenerate methionine in the methionine salvage pathway.
